A KEGG organism pathway
Organism: Aliinostoc maniaoense TIOX60
Genes are placed on KEGG's reference pathway by orthology. The organism may not use every step.
Only part of this genome's gene assignments is listed here.

## Reactions
Methylphosphonate => alpha-D-Ribose 1-methylphosphonate 5-triphosphate. ATP + Methylphosphonate <=> alpha-D-Ribose 1-methylphosphonate 5-triphosphate + Adenine (R10185, EC 2.7.8.37). Catalysed by alpha-D-ribose 1-methylphosphonate 5-triphosphate synthase subunit PhnH: phnH (ACPZ3T_15050); alpha-D-ribose 1-methylphosphonate 5-triphosphate synthase subunit PhnG: phnG (ACPZ3T_15045).

This pathway is Phosphonate and phosphinate metabolism - Aliinostoc maniaoense TIOX60.
KEGG pathway amat00440
Class: Metabolism > Metabolism of other amino acids
